Cell wall organisation > lignin > monolignol biosynthesis > hydroxycinnamoyl-CoA:quinate/shikimate O-hydroxycinnamoyltransferase (HCT)
Oryza sativa Japonica Group, MapMan bin assignment (MapMan store resource 541)

Identifier: 21.6.1.1
Parent bin: Cell wall organisation > lignin > monolignol biosynthesis

Genes assigned to this bin (2):
- HCT1 (hydroxycinnamoyltransferase 1-like)
- LOC4329959 (hydroxycinnamoyltransferase 2-like)
